Glycerol degradation via glycerol kinase pathway in Enterococcus thailandicus

Class: Polyol metabolism. Proteins placed by automatic annotation (unreviewed entries).

Sub-pathway: sn-glycerol 3-phosphate from glycerol
Step 1 of 1: glycerol kinase (EC 2.7.1.30). Genes: glpK (A6E74_11685, A0A179EUA0)
  glycerol + ATP = sn-glycerol 3-phosphate + ADP + H(+) [RHEA:21644]
